chlorophyll cycle

Organism: Sorghum bicolor
Source: SorghumCyc 1.0.1 (computationally predicted pathway/genome database)

Identifier: PWY-5068
Synonyms: chlorophyll b biosynthesis
Pathway class: Chlorophyll Biosynthesis
Linked pathways: phytyl-PP -> phytyl-PP biosynthesis; chlorophyllide a -> chlorophyllide a biosynthesis
Expected taxonomic range: Viridiplantae
Evidence: computational

Steps:
1. chlorophyll a + diphosphate => chlorophyllide a + phytyl-PP (EC 2.5.1.62; RXN1F-66)
   enzyme: bacteriochlorophyll synthase 34 kDa chain, putative, expressed, encoded by Sb09g016840.1 (SB09G016840.1)
   follows step 6
2. chlorophyllide a + O2 + NADPH => 7-hydroxy-chlorophyllide a + H2O + NADP+ (EC 1.13.12.14; RXN-7676)
   no enzyme is linked to this step in the database
3. 7-hydroxy-chlorophyllide a + O2 + NADPH => chlorophyllide b + 2 H2O + NADP+ (EC 1.13.12.14; RXN-7677)
   no enzyme is linked to this step in the database
4. chlorophyllide b + phytyl-PP => chlorophyll b + diphosphate (EC 2.5.1.-; RXN-7674)
   enzyme: chlorophyll synthetase, encoded by Sb09g016840.1 (SB09G016840.1)
5. chlorophyll b + 2 H2O + NADP+ => 7-hydroxy-chlorophyll a + O2 + NADPH (EC 1.1.1.294; RXN-7678)
   no enzyme is linked to this step in the database
6. 7-hydroxy-chlorophyll a + H2O + NADP+ => chlorophyll a + O2 + NADPH (EC 1.17.7.2; RXN-7679)
   no enzyme is linked to this step in the database

Genes (1): Sb09g016840.1
